Organism: Bradyrhizobium stylosanthis. Proteins placed by automatic annotation (unreviewed entries).

Member: fructose-bisphosphate aldolase (EC 4.1.2.13). Genes: FBZ96_109135 (A0A560D939), FBZ96_108282 (A0A560DBQ9)
  beta-D-fructose 1,6-bisphosphate = D-glyceraldehyde 3-phosphate + dihydroxyacetone phosphate [RHEA:14729]

Pathway: Calvin cycle (carbohydrate biosynthesis) in Bradyrhizobium stylosanthis.
